A KEGG organism pathway
Organism: Mesorhizobium sp. WSM1497 (Prokaryotes > Bacteria > Alphaproteobacteria > Mesorhizobium)
Projected from a reference pathway through KEGG orthologs, so not all of it need apply to this organism.

## Reaction sequence 1
Step 1: 5-Phospho-alpha-D-ribose 1-diphosphate <=> 1-(5-Phospho-D-ribosyl)-ATP. 1-(5-Phospho-D-ribosyl)-ATP + Diphosphate <=> ATP + 5-Phospho-alpha-D-ribose 1-diphosphate (R01071, EC 2.4.2.17). Catalysed by ATP phosphoribosyltransferase: hisG (A9K65_013245); ATP phosphoribosyltransferase regulatory subunit: hisZ (A9K65_013240).
Step 2: 1-(5-Phospho-D-ribosyl)-ATP => Phosphoribosyl-AMP. 1-(5-Phospho-D-ribosyl)-ATP + H2O <=> Phosphoribosyl-AMP + Diphosphate (R04035, EC 3.6.1.31). Catalysed by phosphoribosyl-ATP pyrophosphohydrolase: A9K65_002380.
Step 3: Phosphoribosyl-AMP => 5-(5-Phospho-D-ribosylaminoformimino)-1-(5-phosphoribosyl)-imidazole-4-carboxamide. Phosphoribosyl-AMP + H2O <=> 5-(5-Phospho-D-ribosylaminoformimino)-1-(5-phosphoribosyl)-imidazole-4-carboxamide (R04037, EC 3.5.4.19). Catalysed by phosphoribosyl-AMP cyclohydrolase: A9K65_023355.
Step 4: 5-(5-Phospho-D-ribosylaminoformimino)-1-(5-phosphoribosyl)-imidazole-4-carboxamide <=> N-(5'-Phospho-D-1'-ribulosylformimino)-5-amino-1-(5''-phospho-D-ribosyl)-4-imidazolecarboxamide (R04640, EC 5.3.1.16). Catalysed by phosphoribosylformimino-5-aminoimidazole carboxamide ribotide isomerase: A9K65_002395, A9K65_023640.
Step 5: N-(5'-Phospho-D-1'-ribulosylformimino)-5-amino-1-(5''-phospho-D-ribosyl)-4-imidazolecarboxamide => D-erythro-1-(Imidazol-4-yl)glycerol 3-phosphate. N-(5'-Phospho-D-1'-ribulosylformimino)-5-amino-1-(5''-phospho-D-ribosyl)-4-imidazolecarboxamide + L-Glutamine <=> D-erythro-1-(Imidazol-4-yl)glycerol 3-phosphate + 1-(5'-Phosphoribosyl)-5-amino-4-imidazolecarboxamide + L-Glutamate (R04558, EC 4.3.2.10). Catalysed by imidazole glycerol-phosphate synthase subunit HisF: A9K65_002385; imidazole glycerol-phosphate synthase subunit HisH: A9K65_002405.
Step 6: D-erythro-1-(Imidazol-4-yl)glycerol 3-phosphate => 3-(Imidazol-4-yl)-2-oxopropyl phosphate. D-erythro-1-(Imidazol-4-yl)glycerol 3-phosphate <=> 3-(Imidazol-4-yl)-2-oxopropyl phosphate + H2O (R03457, EC 4.2.1.19). Catalysed by imidazoleglycerol-phosphate dehydratase: A9K65_002415.
Step 7: 3-(Imidazol-4-yl)-2-oxopropyl phosphate <=> L-Histidinol phosphate. L-Histidinol phosphate + 2-Oxoglutarate <=> 3-(Imidazol-4-yl)-2-oxopropyl phosphate + L-Glutamate (R03243, EC 2.6.1.9). Catalysed by histidinol-phosphate aminotransferase: A9K65_007860, A9K65_014260, A9K65_014580, A9K65_026590.
Step 8: L-Histidinol phosphate => L-Histidinol. L-Histidinol phosphate + H2O <=> L-Histidinol + Orthophosphate (R03013, EC 3.1.3.15). Catalysed by histidinol-phosphatase: A9K65_009790.
Step 9: L-Histidinol => L-Histidinal. L-Histidinol + NAD+ <=> L-Histidinal + NADH + H+ (R03012, EC 1.1.1.23). Catalysed by histidinol dehydrogenase: A9K65_012425, A9K65_014595.
Step 10: L-Histidinal => L-Histidine. L-Histidinal + H2O + NAD+ <=> L-Histidine + NADH + H+ (R01163, EC 1.1.1.23). Catalysed by histidinol dehydrogenase: A9K65_012425, A9K65_014595.

## Reaction sequence 2
Step 1: L-Histidine => Urocanate. L-Histidine <=> Urocanate + Ammonia (R01168, EC 4.3.1.3). Catalysed by histidine ammonia-lyase: A9K65_016430, A9K65_018950, A9K65_025000.
Step 2: Urocanate => 4-Imidazolone-5-propanoate. 4-Imidazolone-5-propanoate <=> Urocanate + H2O (R02914, EC 4.2.1.49). Catalysed by urocanate hydratase: A9K65_024990.
Step 3: 4-Imidazolone-5-propanoate => N-Formimino-L-glutamate. 4-Imidazolone-5-propanoate + H2O <=> N-Formimino-L-glutamate (R02288, EC 3.5.2.7). Catalysed by imidazolonepropionase: A9K65_025005.
Step 4: N-Formimino-L-glutamate => N-Formyl-L-glutamate. N-Formimino-L-glutamate + H2O <=> N-Formyl-L-glutamate + Ammonia (R02286, EC 3.5.3.13). Catalysed by formimidoylglutamate deiminase: A9K65_025010.
Step 5: N-Formyl-L-glutamate => L-Glutamate. N-Formyl-L-glutamate + H2O <=> Formate + L-Glutamate (R00525, EC 3.5.1.68). Catalysed by N-formylglutamate deformylase: A9K65_024995.

## Further reactions
L-Glutamate + L-Cysteine => gamma-L-Glutamyl-L-cysteine. ATP + L-Glutamate + L-Cysteine <=> ADP + Orthophosphate + gamma-L-Glutamyl-L-cysteine (R00894, EC 6.3.2.2). Catalysed by glutamate---cysteine ligase: A9K65_013150.
Imidazole-4-acetaldehyde => Imidazole-4-acetate. Imidazole-4-acetaldehyde + NAD+ + H2O <=> Imidazole-4-acetate + NADH + H+ (R04065, EC 1.2.1.3). Catalysed by aldehyde dehydrogenase (NAD+): A9K65_003530, A9K65_014930, A9K65_020830, A9K65_029450.
N-Methylhistamine => Methylimidazole acetaldehyde. N-Methylhistamine + H2O + Oxygen <=> Methylimidazole acetaldehyde + Ammonia + Hydrogen peroxide (R04674, EC 1.4.3.4). Catalysed by monoamine oxidase: A9K65_004895, A9K65_007425.

This pathway is Histidine metabolism - Mesorhizobium sp. WSM1497.
KEGG pathway mesw00340
Class: Metabolism > Amino acid metabolism

## Modules complete in this genome
Histidine biosynthesis, PRPP => histidine (M00026)
Histidine degradation, histidine => N-formiminoglutamate => glutamate (M00045)
